Organism: Zea mays
Source: MapMan bin assignment (PLAZA 5.0)

Genes assigned to this bin (7):
LOC100193891, LOC100194241, LOC100280500, LOC100281709, LOC100285653, LOC100382896, LOC103651612

MapMan bin: Nucleotide metabolism > pyrimidines > de novo biosynthesis > CTP synthetase
Identifier: 6.2.1.6
Parent bin: Nucleotide metabolism > pyrimidines > de novo biosynthesis
